A KEGG organism pathway
Organism: Desulfurispirillum indicum (Prokaryotes > Bacteria > Chrysiogenota > Desulfurispirillum)
Derived from the reference map by orthology, which does not show that the pathway is active here.
Only part of this genome's gene assignments is listed here.

Reaction sequence 1 (genes listed for only part of it)
Step 1: Pimeloyl-[acyl-carrier protein] => 8-Amino-7-oxononanoate. Pimeloyl-[acyl-carrier protein] + L-Alanine <=> 8-Amino-7-oxononanoate + Acyl-carrier protein + CO2 (R10124, EC 2.3.1.47). Catalysed by 8-amino-7-oxononanoate synthase: Selin_0496.
Step 2: New starting compound: Pimeloyl-CoA => 8-Amino-7-oxononanoate. Pimeloyl-CoA + L-Alanine <=> 8-Amino-7-oxononanoate + CoA + CO2 (R03210, EC 2.3.1.47). Catalysed by 8-amino-7-oxononanoate synthase: Selin_0496.
Step 3: 8-Amino-7-oxononanoate => 7,8-Diaminononanoate. S-Adenosyl-L-methionine + 8-Amino-7-oxononanoate <=> S-Adenosyl-4-methylthio-2-oxobutanoate + 7,8-Diaminononanoate (R03231, EC 2.6.1.62). Catalysed by adenosylmethionine---8-amino-7-oxononanoate aminotransferase: Selin_0490.
Step 4: 7,8-Diaminononanoate => Dethiobiotin. Reaction R03182.
Step 5: Dethiobiotin => Biotin. Reaction R01078.

Further reactions
3-Ketoglutaryl-[acp] methyl ester => 3-Hydroxyglutaryl-[acp] methyl ester. 3-Ketoglutaryl-[acp] methyl ester + NADPH + H+ <=> 3-Hydroxyglutaryl-[acp] methyl ester + NADP+ (R10116, EC 1.1.1.100). Catalysed by 3-oxoacyl-[acyl-carrier protein] reductase: Selin_0580.
3-Hydroxyglutaryl-[acp] methyl ester => Enoylglutaryl-[acp] methyl ester. 3-Hydroxyglutaryl-[acp] methyl ester <=> Enoylglutaryl-[acp] methyl ester + H2O (R10117, EC 4.2.1.59). Catalysed by 3-hydroxyacyl-[acyl-carrier-protein] dehydratase: Selin_0491.
3-Ketopimeloyl-[acp] methyl ester => 3-Hydroxypimeloyl-[acp] methyl ester. 3-Ketopimeloyl-[acp] methyl ester + NADPH + H+ <=> 3-Hydroxypimeloyl-[acp] methyl ester + NADP+ (R10120, EC 1.1.1.100). Catalysed by 3-oxoacyl-[acyl-carrier protein] reductase: Selin_0580.
3-Hydroxypimeloyl-[acp] methyl ester => Enoylpimeloyl-[acp] methyl ester. 3-Hydroxypimeloyl-[acp] methyl ester <=> Enoylpimeloyl-[acp] methyl ester + H2O (R10121, EC 4.2.1.59). Catalysed by 3-hydroxyacyl-[acyl-carrier-protein] dehydratase: Selin_0491.

Name of this pathway: Biotin metabolism - Desulfurispirillum indicum
KEGG pathway din00780
Class: Metabolism > Metabolism of cofactors and vitamins

Modules complete in this genome
Biotin biosynthesis, pimeloyl-ACP/CoA => biotin (M00123)
